# RNA degradation - Antarcticibacterium flavum
KEGG pathway afla03018
Organism: Antarcticibacterium flavum (Prokaryotes > Bacteria > Bacteroidota > Antarcticibacterium)
Derived from the reference map by orthology, which does not show that the pathway is active here.
Class: Genetic Information Processing > Folding, sorting and degradation

Genes:
* FHG64_13420: polyribonucleotide nucleotidyltransferase [K00962; EC 2.7.7.8]
* FHG64_04915: DEAD/DEAH box helicase [K11927; EC 5.6.2.7]
* FHG64_16455: DEAD/DEAH box helicase [K11927; EC 5.6.2.7]
* FHG64_16795: DEAD/DEAH box helicase [K11927; EC 5.6.2.7]
* rnr (FHG64_09580): ribonuclease R [K12573; EC 3.1.13.1]
* FHG64_02375: DEAD/DEAH box helicase [K05592; EC 5.6.2.7]
* recQ (FHG64_00390): DNA helicase RecQ [K03654; EC 5.6.2.4]
* recQ (FHG64_11630): DNA helicase RecQ [K03654; EC 5.6.2.4]
* recQ (FHG64_15060): DNA helicase RecQ [K03654; EC 5.6.2.4]
* FHG64_05270: transcription termination factor Rho [K03628]
* pfkA (FHG64_01090): 6-phosphofructokinase [K00850; EC 2.7.1.11]
* pfkA (FHG64_04495): 6-phosphofructokinase [K00850; EC 2.7.1.11]
* FHG64_12940: 6-phosphofructokinase [K00850; EC 2.7.1.11]
* dnaK (FHG64_04305): molecular chaperone DnaK [K04043]
* groL (FHG64_12540): chaperonin GroEL [K04077; EC 5.6.1.7]
* ppk1 (FHG64_01190): polyphosphate kinase 1 [K00937; EC 2.7.4.1]
* ppk1 (FHG64_02075): polyphosphate kinase 1 [K00937; EC 2.7.4.1]
